Organism: Triticum aestivum
Source: PlantRegMap (part 1 of 2)

Genes with the motif in their promoter (2467):
EPlTAEG00000000542, EPlTAEG00000000859, EPlTAEG00000000971, EPlTAEG00000000983, EPlTAEG00000000991, EPlTAEG00000001109, EPlTAEG00000001341, EPlTAEG00000001376, EPlTAEG00000001567, EPlTAEG00000001573, EPlTAEG00000001660, EPlTAEG00000001942, EPlTAEG00000002170, EPlTAEG00000002452, EPlTAEG00000002578, EPlTAEG00000002676, EPlTAEG00000002802, EPlTAEG00000003111, EPlTAEG00000003121, EPlTAEG00000003266, EPlTAEG00000003382, EPlTAEG00000003447, EPlTAEG00000003612, EPlTAEG00000003622, EPlTAEG00000003946,
EPlTAEG00000004075, EPlTAEG00000004144, EPlTAEG00000004192, EPlTAEG00000004343, EPlTAEG00000004554, EPlTAEG00000004588, EPlTAEG00000004713, EPlTAEG00000004727, EPlTAEG00000005257, EPlTAEG00000005335, EPlTAEG00000005475, EPlTAEG00000005492, EPlTAEG00000005572, EPlTAEG00000005584, EPlTAEG00000005706, EPlTAEG00000005964, EPlTAEG00000006208, EPlTAEG00000006365, EPlTAEG00000006589, EPlTAEG00000006640, EPlTAEG00000006711, EPlTAEG00000006827, EPlTAEG00000007075, EPlTAEG00000007078, EPlTAEG00000007369,
EPlTAEG00000007387, EPlTAEG00000007407, EPlTAEG00000007450, EPlTAEG00000007593, EPlTAEG00000007615, EPlTAEG00000007674, EPlTAEG00000007692, EPlTAEG00000007768, EPlTAEG00000007807, EPlTAEG00000008039, EPlTAEG00000008186, EPlTAEG00000008239, EPlTAEG00000008340, EPlTAEG00000008517, EPlTAEG00000008626, EPlTAEG00000008922, EPlTAEG00000009104, EPlTAEG00000009463, EPlTAEG00000009608, EPlTAEG00000009620, TRAES3BF002200030CFD_g, TRAES3BF002300030CFD_g, TRAES3BF002300060CFD_g, TRAES3BF003800040CFD_g, TRAES3BF004500060CFD_g,
TRAES3BF004600020CFD_g, TRAES3BF005400010CFD_g, TRAES3BF005600010CFD_g, TRAES3BF006300030CFD_g, TRAES3BF006300060CFD_g, TRAES3BF006400060CFD_g, TRAES3BF006900120CFD_TG, TRAES3BF008300090CFD_g, TRAES3BF008800140CFD_g, TRAES3BF009000040CFD_g, TRAES3BF009500010CFD_g, TRAES3BF009500050CFD_g, TRAES3BF009700030CFD_g, TRAES3BF010400460CFD_g, TRAES3BF010400580CFD_g, TRAES3BF011200010CFD_g, TRAES3BF011700070CFD_g, TRAES3BF012000010CFD_g, TRAES3BF012100020CFD_g, TRAES3BF012400030CFD_g, TRAES3BF012400050CFD_g, TRAES3BF012600040CFD_g, TRAES3BF012600050CFD_g, TRAES3BF012800030CFD_g, TRAES3BF012800040CFD_g,
TRAES3BF013300030CFD_g, TRAES3BF014000020CFD_g, TRAES3BF014500010CFD_RG, TRAES3BF015400020CFD_g, TRAES3BF015700050CFD_g, TRAES3BF015800040CFD_g, TRAES3BF016200050CFD_g, TRAES3BF016700020CFD_g, TRAES3BF016700060CFD_g, TRAES3BF016800060CFD_g, TRAES3BF016900080CFD_g, TRAES3BF017900030CFD_g, TRAES3BF018200040CFD_g, TRAES3BF018400060CFD_g, TRAES3BF018500010CFD_g, TRAES3BF019000060CFD_g, TRAES3BF019000070CFD_g, TRAES3BF019000210CFD_g, TRAES3BF019000220CFD_g, TRAES3BF019700020CFD_g, TRAES3BF019800010CFD_g, TRAES3BF019800020CFD_g, TRAES3BF019800030CFD_g, TRAES3BF020200150CFD_g, TRAES3BF020300070CFD_g,
TRAES3BF021600010CFD_g, TRAES3BF021600130CFD_g, TRAES3BF021600290CFD_g, TRAES3BF021600300CFD_g, TRAES3BF021600310CFD_g, TRAES3BF021900070CFD_g, TRAES3BF023800010CFD_g, TRAES3BF023800070CFD_g, TRAES3BF023900060CFD_g, TRAES3BF024100010CFD_g, TRAES3BF024100130CFD_g, TRAES3BF024300160CFD_g, TRAES3BF024700340CFD_g, TRAES3BF026000030CFD_g, TRAES3BF026100060CFD_g, TRAES3BF026700110CFD_g, TRAES3BF026700120CFD_g, TRAES3BF027200030CFD_g, TRAES3BF027500010CFD_g, TRAES3BF027700200CFD_g, TRAES3BF027700250CFD_g, TRAES3BF028200010CFD_g, TRAES3BF028300010CFD_g, TRAES3BF029300010CFD_g, TRAES3BF029800020CFD_g,
TRAES3BF030100060CFD_g, TRAES3BF030300060CFD_g, TRAES3BF030500050CFD_g, TRAES3BF030900020CFD_g, TRAES3BF031600040CFD_g, TRAES3BF031900060CFD_g, TRAES3BF032000090CFD_g, TRAES3BF032500020CFD_g, TRAES3BF032700070CFD_g, TRAES3BF032900030CFD_g, TRAES3BF033000070CFD_g, TRAES3BF033500020CFD_g, TRAES3BF033700030CFD_g, TRAES3BF033800060CFD_g, TRAES3BF033900070CFD_g, TRAES3BF034000060CFD_g, TRAES3BF034200030CFD_g, TRAES3BF034300010CFD_g, TRAES3BF036000240CFD_g, TRAES3BF037300170CFD_g, TRAES3BF037600010CFD_g, TRAES3BF037800010CFD_g, TRAES3BF037900060CFD_g, TRAES3BF037900080CFD_g, TRAES3BF039300020CFD_NCG,
TRAES3BF039300060CFD_NCG, TRAES3BF039500130CFD_g, TRAES3BF039600130CFD_g, TRAES3BF040100010CFD_g, TRAES3BF040300040CFD_g, TRAES3BF040300050CFD_g, TRAES3BF041000170CFD_g, TRAES3BF041100070CFD_g, TRAES3BF041600010CFD_g, TRAES3BF041600030CFD_g, TRAES3BF041800040CFD_g, TRAES3BF042000030CFD_g, TRAES3BF042200030CFD_g, TRAES3BF042300010CFD_g, TRAES3BF042300020CFD_g, TRAES3BF043500040CFD_TG, TRAES3BF043600130CFD_g, TRAES3BF044200070CFD_g, TRAES3BF044200160CFD_g, TRAES3BF044200200CFD_g, TRAES3BF044200240CFD_g, TRAES3BF044400100CFD_g, TRAES3BF045000010CFD_g, TRAES3BF045500010CFD_g, TRAES3BF045500030CFD_g,
TRAES3BF045500050CFD_g, TRAES3BF045500260CFD_g, TRAES3BF045500330CFD_g, TRAES3BF045600080CFD_g, TRAES3BF046300150CFD_g, TRAES3BF046300210CFD_g, TRAES3BF046400050CFD_g, TRAES3BF046600040CFD_g, TRAES3BF046900010CFD_NCG, TRAES3BF046900020CFD_g, TRAES3BF047300010CFD_NCG, TRAES3BF047300020CFD_g, TRAES3BF048200010CFD_g, TRAES3BF048400040CFD_g, TRAES3BF048500040CFD_g, TRAES3BF048700120CFD_g, TRAES3BF048900020CFD_g, TRAES3BF048900030CFD_g, TRAES3BF048900090CFD_g, TRAES3BF049800010CFD_g, TRAES3BF050700010CFD_g, TRAES3BF050800010CFD_g, TRAES3BF051400030CFD_g, TRAES3BF051400040CFD_g, TRAES3BF051400050CFD_g,
TRAES3BF052200010CFD_g, TRAES3BF052400010CFD_g, TRAES3BF052700020CFD_g, TRAES3BF052700380CFD_g, TRAES3BF053000050CFD_g, TRAES3BF053100140CFD_g, TRAES3BF053100150CFD_g, TRAES3BF054800020CFD_g, TRAES3BF054800050CFD_g, TRAES3BF056300010CFD_g, TRAES3BF056300010CFD_NCG, TRAES3BF056400020CFD_g, TRAES3BF057400020CFD_g, TRAES3BF057800070CFD_g, TRAES3BF058100160CFD_g, TRAES3BF058400040CFD_g, TRAES3BF058700070CFD_g, TRAES3BF059200050CFD_g, TRAES3BF060200040CFD_g, TRAES3BF060400020CFD_g, TRAES3BF060500370CFD_g, TRAES3BF060600050CFD_g, TRAES3BF061100150CFD_g, TRAES3BF061500180CFD_g, TRAES3BF061600020CFD_g,
TRAES3BF061600040CFD_g, TRAES3BF061600050CFD_g, TRAES3BF061600130CFD_g, TRAES3BF061600160CFD_g, TRAES3BF061700040CFD_g, TRAES3BF061700060CFD_g, TRAES3BF061700140CFD_g, TRAES3BF062000040CFD_g, TRAES3BF063600180CFD_g, TRAES3BF064800010CFD_TG, TRAES3BF064800020CFD_TG, TRAES3BF064800040CFD_g, TRAES3BF065400010CFD_TG, TRAES3BF065400020CFD_TG, TRAES3BF065400040CFD_g, TRAES3BF065700010CFD_g, TRAES3BF066100070CFD_g, TRAES3BF066100110CFD_g, TRAES3BF067800180CFD_g, TRAES3BF068500020CFD_g, TRAES3BF068500110CFD_g, TRAES3BF068500160CFD_g, TRAES3BF068900050CFD_g, TRAES3BF069000020CFD_g, TRAES3BF069600270CFD_g,
TRAES3BF069700040CFD_g, TRAES3BF070400030CFD_g, TRAES3BF070800050CFD_g, TRAES3BF070900130CFD_g, TRAES3BF071900030CFD_g, TRAES3BF072300120CFD_g, TRAES3BF072300150CFD_g, TRAES3BF072400050CFD_g, TRAES3BF072400220CFD_g, TRAES3BF072500050CFD_g, TRAES3BF072600060CFD_g, TRAES3BF073300030CFD_g, TRAES3BF073700030CFD_g, TRAES3BF073700180CFD_g, TRAES3BF074000030CFD_g, TRAES3BF074100010CFD_g, TRAES3BF074200110CFD_g, TRAES3BF074400030CFD_g, TRAES3BF074500020CFD_g, TRAES3BF074700010CFD_g, TRAES3BF074700050CFD_g, TRAES3BF074900030CFD_g, TRAES3BF075300020CFD_g, TRAES3BF075900010CFD_g, TRAES3BF076000050CFD_g,
TRAES3BF076000070CFD_g, TRAES3BF076900020CFD_g, TRAES3BF077900060CFD_g, TRAES3BF078400010CFD_g, TRAES3BF078500090CFD_g, TRAES3BF078500210CFD_g, TRAES3BF078800010CFD_g, TRAES3BF080000020CFD_g, TRAES3BF080100050CFD_g, TRAES3BF080500050CFD_g, TRAES3BF080500070CFD_g, TRAES3BF081300070CFD_g, TRAES3BF082200010CFD_g, TRAES3BF082400010CFD_g, TRAES3BF082400030CFD_g, TRAES3BF082400050CFD_g, TRAES3BF082800030CFD_g, TRAES3BF082800220CFD_g, TRAES3BF082800240CFD_g, TRAES3BF083000030CFD_g, TRAES3BF083100010CFD_g, TRAES3BF084500010CFD_g, TRAES3BF084600050CFD_g, TRAES3BF084900060CFD_g, TRAES3BF084900070CFD_g,
TRAES3BF085800030CFD_g, TRAES3BF086300010CFD_g, TRAES3BF086500130CFD_g, TRAES3BF086800010CFD_g, TRAES3BF086800060CFD_g, TRAES3BF087800010CFD_g, TRAES3BF089900050CFD_g, TRAES3BF090200010CFD_TG, TRAES3BF090300080CFD_g, TRAES3BF090400040CFD_g, TRAES3BF090400140CFD_g, TRAES3BF090700010CFD_g, TRAES3BF090900010CFD_g, TRAES3BF091000040CFD_g, TRAES3BF091100050CFD_g, TRAES3BF091100200CFD_g, TRAES3BF091200050CFD_g, TRAES3BF091200110CFD_g, TRAES3BF091300110CFD_g, TRAES3BF091400260CFD_g, TRAES3BF091600040CFD_g, TRAES3BF091600070CFD_g, TRAES3BF091800090CFD_g, TRAES3BF091900050CFD_g, TRAES3BF092000020CFD_g,
TRAES3BF092100110CFD_g, TRAES3BF092500030CFD_g, TRAES3BF092500070CFD_g, TRAES3BF092700060CFD_g, TRAES3BF093200030CFD_g, TRAES3BF093200100CFD_g, TRAES3BF093300010CFD_g, TRAES3BF093600130CFD_g, TRAES3BF093600150CFD_g, TRAES3BF093800010CFD_g, TRAES3BF093800040CFD_g, TRAES3BF094100020CFD_g, TRAES3BF094400120CFD_g, TRAES3BF096700060CFD_g, TRAES3BF096900040CFD_g, TRAES3BF097800010CFD_g, TRAES3BF098500010CFD_g, TRAES3BF098800050CFD_g, TRAES3BF099000010CFD_g, TRAES3BF099000020CFD_g, TRAES3BF099400010CFD_g, TRAES3BF099600170CFD_g, TRAES3BF099800050CFD_g, TRAES3BF099800070CFD_g, TRAES3BF099900050CFD_g,
TRAES3BF099900090CFD_g, TRAES3BF099900100CFD_g, TRAES3BF100600060CFD_g, TRAES3BF100900010CFD_g, TRAES3BF100900030CFD_g, TRAES3BF101100170CFD_g, TRAES3BF101100180CFD_g, TRAES3BF102700010CFD_g, TRAES3BF102700090CFD_g, TRAES3BF103500020CFD_g, TRAES3BF103500040CFD_g, TRAES3BF104000040CFD_g, TRAES3BF104400030CFD_g, TRAES3BF104500020CFD_g, TRAES3BF104600040CFD_g, TRAES3BF105800090CFD_g, TRAES3BF106100060CFD_g, TRAES3BF106100070CFD_g, TRAES3BF106700030CFD_g, TRAES3BF108600010CFD_g, TRAES3BF108900010CFD_g, TRAES3BF110000060CFD_g, TRAES3BF110000070CFD_g, TRAES3BF110300090CFD_g, TRAES3BF110400010CFD_g,
TRAES3BF111600210CFD_g, TRAES3BF111700030CFD_g, TRAES3BF111700070CFD_g, TRAES3BF113200170CFD_g, TRAES3BF113400120CFD_g, TRAES3BF114000090CFD_g, TRAES3BF114300130CFD_g, TRAES3BF114800020CFD_g, TRAES3BF115000220CFD_g, TRAES3BF115300070CFD_g, TRAES3BF115400050CFD_g, TRAES3BF115600020CFD_g, TRAES3BF115600260CFD_g, TRAES3BF115600270CFD_g, TRAES3BF116100030CFD_g, TRAES3BF116200180CFD_g, TRAES3BF116700010CFD_g, TRAES3BF117100110CFD_g, TRAES3BF117100190CFD_g, TRAES3BF117200060CFD_g, TRAES3BF117500020CFD_g, TRAES3BF117500030CFD_g, TRAES3BF117500120CFD_g, TRAES3BF117900080CFD_g, TRAES3BF118100070CFD_g,
TRAES3BF118700050CFD_g, TRAES3BF119200020CFD_g, TRAES3BF124800020CFD_g, TRAES3BF127900020CFD_g, TRAES3BF128500180CFD_g, TRAES3BF128700040CFD_g, TRAES3BF130100010CFD_g, TRAES3BF132500010CFD_g, TRAES3BF133600020CFD_g, TRAES3BF133900020CFD_g, TRAES3BF136500030CFD_g, TRAES3BF136600050CFD_g, TRAES3BF136700080CFD_g, TRAES3BF142600010CFD_g, TRAES3BF142900010CFD_g, TRAES3BF144700040CFD_g, TRAES3BF144700060CFD_g, TRAES3BF146000010CFD_g, TRAES3BF151200020CFD_g, TRAES3BF154100010CFD_g, TRAES3BF154700090CFD_g, TRAES3BF154700100CFD_g, TRAES3BF155600050CFD_TG, TRAES3BF155700080CFD_g, TRAES3BF158100010CFD_g,
TRAES3BF161700020CFD_g, TRAES3BF168100020CFD_g, TRAES3BF168100030CFD_g, TRAES3BF168600010CFD_TG, TRAES3BF169900020CFD_g, TRAES3BF171500080CFD_g, TRAES3BF171700110CFD_g, TRAES3BF172200100CFD_g, TRAES3BF176500020CFD_g, TRAES3BF177100010CFD_g, TRAES3BF178200040CFD_g, TRAES3BF178800030CFD_g, TRAES3BF178900010CFD_g, TRAES3BF182200020CFD_g, TRAES3BF182400020CFD_g, TRAES3BF184200030CFD_g, TRAES3BF200300010CFD_g, TRAES3BF224000020CFD_g, TRAES3BF233500010CFD_g, TRAES3BF238600010CFD_g, TRAES3BF265100010CFD_g, TRAES3BF265800020CFD_g, TRAES3BF265800080CFD_g, TRAES3BF265800110CFD_g, TRAES3BF267200020CFD_g,
TRAES3BF268900080CFD_g, TRAES3BF270500050CFD_g, TRAES3BF271100030CFD_g, TRAES3BF272600010CFD_g, TRAES3BF272900010CFD_g, TRAES3BF276100040CFD_g, TRAES3BF276100090CFD_g, TRAES3BF278100010CFD_g, Traes_1AL_031474A2C, Traes_1AL_0962CB678, Traes_1AL_11AF18375, Traes_1AL_14DD8273F, Traes_1AL_1CB3A83EE, Traes_1AL_1D53DBDF3, Traes_1AL_1D8244B27, Traes_1AL_247316C21, Traes_1AL_24A47B15C, Traes_1AL_254CA360E, Traes_1AL_258E7F2A3, Traes_1AL_2C8A91720, Traes_1AL_2D4B01C64, Traes_1AL_2F9D39676, Traes_1AL_30E32482D, Traes_1AL_31D0E413C, Traes_1AL_34404D5D8,
Traes_1AL_399FDFAFE, Traes_1AL_3C825BAE8, Traes_1AL_45A9AD1EA, Traes_1AL_46245C5D5, Traes_1AL_4C3A67755, Traes_1AL_4E7084A54, Traes_1AL_4F32E27EA, Traes_1AL_50A92A79C, Traes_1AL_57FB6CFB0, Traes_1AL_68F9D9453, Traes_1AL_6D7D639F3, Traes_1AL_6F1907FF4, Traes_1AL_73C8CD119, Traes_1AL_7742956F5, Traes_1AL_77BAF092B, Traes_1AL_7949994C7, Traes_1AL_7B509569F, Traes_1AL_7C1F1853B, Traes_1AL_8009A9B5F, Traes_1AL_8B398A30A, Traes_1AL_8F917ED50, Traes_1AL_90BF0232D, Traes_1AL_914726769, Traes_1AL_94E56D1201, Traes_1AL_97A1E229C,
Traes_1AL_9C2D7A0A6, Traes_1AL_9C46DE741, Traes_1AL_9D0A4EF5F, Traes_1AL_9F9DD51FC, Traes_1AL_A4933B641, Traes_1AL_A4B5C1474, Traes_1AL_A66077D07, Traes_1AL_AD351F492, Traes_1AL_AE0622D50, Traes_1AL_B3EAA8FF7, Traes_1AL_B55CC2568, Traes_1AL_B5D121152, Traes_1AL_B772875BD, Traes_1AL_BA0213DE3, Traes_1AL_BBDA0E877, Traes_1AL_BBF76C3B2, Traes_1AL_BC9FE23A9, Traes_1AL_C4FD07F1C, Traes_1AL_C7C412713, Traes_1AL_C9A9FA2AB, Traes_1AL_CE21D317D, Traes_1AL_CFF403F3E, Traes_1AL_D39C4F23A, Traes_1AL_D4634EE31, Traes_1AL_D6A532C66,
Traes_1AL_E1217EB7D, Traes_1AL_E1C5239F2, Traes_1AL_EE3FFF853, Traes_1AL_F128B50C0, Traes_1AL_F437D84BE, Traes_1AL_F4F1F73DF, Traes_1AL_F636EC6F4, Traes_1AS_0626B3352, Traes_1AS_0A0B15F17, Traes_1AS_0A17777BA, Traes_1AS_208059FEB, Traes_1AS_20FB06BDE, Traes_1AS_22266C808, Traes_1AS_24BED23E7, Traes_1AS_297BF7895, Traes_1AS_3610062CB, Traes_1AS_49BF66A4A, Traes_1AS_49D9971F6, Traes_1AS_4A9E433A7, Traes_1AS_4C84E88ED, Traes_1AS_567C0606D1, Traes_1AS_58D6163B9, Traes_1AS_5C2CBBC04, Traes_1AS_6AB692466, Traes_1AS_6C84785B3,
Traes_1AS_863D41595, Traes_1AS_87BBA62F4, Traes_1AS_899E4327A, Traes_1AS_971BBFBD4, Traes_1AS_9B0AFF865, Traes_1AS_A39D59942, Traes_1AS_A5202F273, Traes_1AS_A886B2334, Traes_1AS_ABA784C7C, Traes_1AS_CB747FFE1, Traes_1AS_CFF61674E, Traes_1AS_D2C38EEF3, Traes_1AS_D65E3C736, Traes_1AS_DB38D991A, Traes_1AS_DC6B18EE0, Traes_1AS_E048468BB, Traes_1AS_E774FAB9E, Traes_1AS_F5786B8BB, Traes_1AS_F8B0566B8, Traes_1BL_04A637384, Traes_1BL_09FA2A119, Traes_1BL_0E654C9C9, Traes_1BL_0F3EC32CD, Traes_1BL_0FC423766, Traes_1BL_12E87565E,
Traes_1BL_1808FCF0D, Traes_1BL_1808FCF0D1, Traes_1BL_1BD7254B2, Traes_1BL_1EA2E609D, Traes_1BL_20258AC56, Traes_1BL_29B4E633D, Traes_1BL_31507DE91, Traes_1BL_333C033D6, Traes_1BL_33FB3E233, Traes_1BL_405FE0DBA, Traes_1BL_43E8F382A, Traes_1BL_46FB3D95E, Traes_1BL_4B77DB315, Traes_1BL_555D3DF55, Traes_1BL_587D15E0E, Traes_1BL_5C767DAD9, Traes_1BL_5D8D6B865, Traes_1BL_5FFF3DBA5, Traes_1BL_627D564A9, Traes_1BL_68FE6F389, Traes_1BL_693AAEFE5, Traes_1BL_714F4E4AC, Traes_1BL_72B62E498, Traes_1BL_730B77AAC, Traes_1BL_73811B853,
Traes_1BL_740FB07F3, Traes_1BL_7723BF17C, Traes_1BL_79D33BCB4, Traes_1BL_7C8FD5930, Traes_1BL_7D371727A, Traes_1BL_7F9006C51, Traes_1BL_81B6B493C, Traes_1BL_84EEAC5D5, Traes_1BL_880809A451, Traes_1BL_8B38C3D46, Traes_1BL_8E966A86B, Traes_1BL_9231C2A42, Traes_1BL_9351EEDDF, Traes_1BL_99E050616, Traes_1BL_A0015AEEF, Traes_1BL_AA402C491, Traes_1BL_B334830501, Traes_1BL_B34F44FC1, Traes_1BL_B39F9895E, Traes_1BL_B7C41EBAD, Traes_1BL_BC5722AAC, Traes_1BL_CC47D67B51, Traes_1BL_D0EF7CC0A, Traes_1BL_D13F0A12B, Traes_1BL_D17D2642E1,
Traes_1BL_D3AC4481B, Traes_1BL_DA4EE7BDD, Traes_1BL_DCAA0F286, Traes_1BL_DD83F4D60, Traes_1BL_E66491DE5, Traes_1BL_E69212CE6, Traes_1BL_E83F5F559, Traes_1BL_EBDCF7E57, Traes_1BL_F1D5BF5F8, Traes_1BL_F20F9ABF4, Traes_1BS_0860CE829, Traes_1BS_107E10A97, Traes_1BS_14EE0FF24, Traes_1BS_15659B14A, Traes_1BS_1E8580C2E, Traes_1BS_257079082, Traes_1BS_307AF1E47, Traes_1BS_417F1AF37, Traes_1BS_417F1AF371, Traes_1BS_48A785EDD, Traes_1BS_54BC837F8, Traes_1BS_580A4FBC1, Traes_1BS_6099E73AD, Traes_1BS_62C3FC3C7, Traes_1BS_6D4A8068C,
Traes_1BS_7BC6EFB55, Traes_1BS_812DB7D6C, Traes_1BS_83530A5811, Traes_1BS_85E907491, Traes_1BS_870E90515, Traes_1BS_9A3742A3C, Traes_1BS_9AD3B3BE2, Traes_1BS_A43C87800, Traes_1BS_AD47D1583, Traes_1BS_C2E3780CB, Traes_1BS_C6F54DA18, Traes_1BS_D4E9A5C57, Traes_1BS_D814E564B, Traes_1BS_D9A5F7D21, Traes_1BS_ED5E8FBC8, Traes_1BS_FBFA1BC6D, Traes_1BS_FE4B1E11A, Traes_1DL_005BF2BC4, Traes_1DL_04FFC7E48, Traes_1DL_0714E4142, Traes_1DL_180492593, Traes_1DL_195329532, Traes_1DL_29A1022CF, Traes_1DL_32AF5C75D, Traes_1DL_39B0D97A0,
Traes_1DL_447A9E446, Traes_1DL_4EA2C6897, Traes_1DL_50C4F942D, Traes_1DL_53FF33416, Traes_1DL_580C04A3D, Traes_1DL_6779B4004, Traes_1DL_692C9DA67, Traes_1DL_6B61FFF3F, Traes_1DL_914C55274, Traes_1DL_96886D8BF, Traes_1DL_99F7F5129, Traes_1DL_9A2D23AFC, Traes_1DL_9C07DF37D, Traes_1DL_A6A109BAC, Traes_1DL_A9A4CEDB1, Traes_1DL_AD0D15C32, Traes_1DL_B13E79B4E, Traes_1DL_B5A84E4C8, Traes_1DL_BEF6DB917, Traes_1DL_DC7BDE229, Traes_1DL_E23AC4445, Traes_1DL_EB6F0714A, Traes_1DL_EFDDF3BAA, Traes_1DL_F4E0E796B, Traes_1DL_F9430A525,
Traes_1DL_FCB8E4E5D, Traes_1DS_0C706347D, Traes_1DS_191B8A0B8, Traes_1DS_23D74E26E, Traes_1DS_3A4967C07, Traes_1DS_3B91A8AF9, Traes_1DS_3D2F70A22, Traes_1DS_4096AF00B, Traes_1DS_4A07D6090, Traes_1DS_4C5192C92, Traes_1DS_6BAB1FC50, Traes_1DS_72AAAAAB3, Traes_1DS_77E2F32B0, Traes_1DS_81F8A8743, Traes_1DS_85391E592, Traes_1DS_8781D3C6C, Traes_1DS_8965FF182, Traes_1DS_89E48DFE21, Traes_1DS_8D64B08C4, Traes_1DS_9B253BCD6, Traes_1DS_A53F7087B, Traes_1DS_A8D27A55B, Traes_1DS_B8077A438, Traes_1DS_C1D7139D7, Traes_1DS_C5434CCB9,
Traes_1DS_DACA643E5, Traes_1DS_E7D3B4F46, Traes_1DS_F14FF0AC4, Traes_1DS_FD6D9C488, Traes_2AL_01EEA15FC, Traes_2AL_02BEB30C5, Traes_2AL_0525A6420, Traes_2AL_060BD6D85, Traes_2AL_0700805F1, Traes_2AL_093547C61, Traes_2AL_0AF914F40, Traes_2AL_0C169500B, Traes_2AL_0CFD876A9, Traes_2AL_0D5516974, Traes_2AL_173FE664B, Traes_2AL_21B8CDF0E, Traes_2AL_2D4100475, Traes_2AL_2DF891D85, Traes_2AL_2EC22F658, Traes_2AL_331BEE365, Traes_2AL_3590EA0E01, Traes_2AL_3808C9EC7, Traes_2AL_386E06F2D, Traes_2AL_3970A615A, Traes_2AL_3D221F120,
Traes_2AL_3FB37A3E7, Traes_2AL_43491B9E0, Traes_2AL_4392B599C, Traes_2AL_47236A6AC, Traes_2AL_48CB2E2A7, Traes_2AL_48F28B0B6, Traes_2AL_50688E13F, Traes_2AL_5145D9E22, Traes_2AL_5323E345C, Traes_2AL_533B673F0, Traes_2AL_57C9471E6, Traes_2AL_5C6928F55, Traes_2AL_5DD76A49F, Traes_2AL_61D6AD5D6, Traes_2AL_637053DA0, Traes_2AL_63BE91CB7, Traes_2AL_688678052, Traes_2AL_68F3EFE25, Traes_2AL_6B9D969CE, Traes_2AL_773EA7A5A, Traes_2AL_7828A4B5B, Traes_2AL_7ABA7B7C8, Traes_2AL_7C39E0DB3, Traes_2AL_7D153BBBC, Traes_2AL_824E7C615,
Traes_2AL_87B9389B6, Traes_2AL_8D3A3687D, Traes_2AL_9167575D9, Traes_2AL_9512478C5, Traes_2AL_A1D5C3D71, Traes_2AL_A296CFC08, Traes_2AL_A4C327C58, Traes_2AL_AC82CB318, Traes_2AL_BBDE2485C, Traes_2AL_BF9D0132E, Traes_2AL_C3410B709, Traes_2AL_C36E59B15, Traes_2AL_C5E72A7C5, Traes_2AL_C93FB1762, Traes_2AL_CCBFD2DDA, Traes_2AL_CDA5C4E63, Traes_2AL_D1A266D6F, Traes_2AL_D1ED69246, Traes_2AL_D3715CC49, Traes_2AL_D822BED19, Traes_2AL_E1F6F55B3, Traes_2AL_E887CB7CF, Traes_2AL_EE9222AC5, Traes_2AL_F04375CEE, Traes_2AL_F17D92A33,
Traes_2AL_F215A8C60, Traes_2AL_F3134E931, Traes_2AL_F5ECBE772, Traes_2AL_F88A55F4F, Traes_2AL_F89A58EF2, Traes_2AL_FBC16DECF, Traes_2AL_FBC16DECF1, Traes_2AL_FEA2EFD73, Traes_2AL_FF5CD5AD3, Traes_2AS_00A7059E4, Traes_2AS_077458738, Traes_2AS_12C456936, Traes_2AS_171FFD900, Traes_2AS_23F156C6B, Traes_2AS_27CF906B9, Traes_2AS_2AB795B42, Traes_2AS_2C3FC2736, Traes_2AS_2C93BAE62, Traes_2AS_31AE9EDB3, Traes_2AS_39628DE26, Traes_2AS_40ED2C7BC, Traes_2AS_447B49C12, Traes_2AS_49D6010DA1, Traes_2AS_4A6CB8128, Traes_2AS_4ABF31B89,
Traes_2AS_4AE8164A8, Traes_2AS_4E6023A41, Traes_2AS_510399D99, Traes_2AS_55BD046C1, Traes_2AS_55FB06D16, Traes_2AS_56518836B, Traes_2AS_59AB40C70, Traes_2AS_5A0BCB6E0, Traes_2AS_5A81D42F1, Traes_2AS_5A8A369CB, Traes_2AS_5C7C9D1F8, Traes_2AS_60714BBEA, Traes_2AS_65AE95B94, Traes_2AS_6696D43C0, Traes_2AS_6EAA18F2C, Traes_2AS_70DF16996, Traes_2AS_73971B9C1, Traes_2AS_743E3AAB2, Traes_2AS_7AE2FEA16, Traes_2AS_7BDDE5AD6, Traes_2AS_7EEC0FD32, Traes_2AS_88D6A69DD, Traes_2AS_89048AA8B, Traes_2AS_8CD0CD129, Traes_2AS_8D7326365,
Traes_2AS_9AEA9BDEA, Traes_2AS_9BEAB8914, Traes_2AS_A1DDC7BAC, Traes_2AS_A3818132A, Traes_2AS_A707C5A57, Traes_2AS_B1F888C12, Traes_2AS_B7320D89C, Traes_2AS_B78B7D701, Traes_2AS_C075AEE6C, Traes_2AS_C975FDB2C, Traes_2AS_D0B21BF981, Traes_2AS_D2419C9B6, Traes_2AS_D509B8CD6, Traes_2AS_D57565E23, Traes_2AS_DACEE353A, Traes_2AS_DB343687E, Traes_2AS_DD3028590, Traes_2AS_DEEBB39EB, Traes_2AS_DF907EF9F, Traes_2AS_E5D8CD0FC, Traes_2AS_EAD6C2CFC, Traes_2AS_F13E5E013, Traes_2AS_F44AF2530, Traes_2AS_F47C86B84, Traes_2AS_F7EAB086C,
Traes_2AS_FD604A816, Traes_2BL_00FB84B16, Traes_2BL_01C1AD93A, Traes_2BL_037BE3FB7, Traes_2BL_0C45635DD1, Traes_2BL_0CD946351, Traes_2BL_0E047177C, Traes_2BL_0E54FF0FE, Traes_2BL_16BE5361C, Traes_2BL_179D649F9, Traes_2BL_181A8A126, Traes_2BL_1AC8854AB, Traes_2BL_1B2A85367, Traes_2BL_1DDA04B3E, Traes_2BL_2141AFC9E, Traes_2BL_216D038AC, Traes_2BL_2657EE5E2, Traes_2BL_2C28188FF, Traes_2BL_2CAD0AEBE, Traes_2BL_2F6169B78, Traes_2BL_301EE0DC7, Traes_2BL_311F780CC, Traes_2BL_31BA4BD04, Traes_2BL_320D54634, Traes_2BL_34860DF67,
Traes_2BL_37FD642101, Traes_2BL_3C513E536, Traes_2BL_3EC1FF2E5, Traes_2BL_3EDC425A7, Traes_2BL_4129560DC, Traes_2BL_4618D6246, Traes_2BL_4983D449D, Traes_2BL_4AEA2109C, Traes_2BL_4BCDE1D48, Traes_2BL_519556D5C, Traes_2BL_57E9B803B, Traes_2BL_58A855C7B, Traes_2BL_59E0E19CE, Traes_2BL_5A956FC38, Traes_2BL_5D5DCD68E, Traes_2BL_60AA3ADC9, Traes_2BL_621DAFE84, Traes_2BL_6457BBEA1, Traes_2BL_667FBD009, Traes_2BL_69E6AB6D1, Traes_2BL_6B7F8FD4C, Traes_2BL_6C7187FFD, Traes_2BL_6CAE22ABD, Traes_2BL_7041808D3, Traes_2BL_7141904F2,
Traes_2BL_71C854458, Traes_2BL_72472CD56, Traes_2BL_76107858F, Traes_2BL_7BC3DF5C7, Traes_2BL_7CD79735B, Traes_2BL_7D8F45AF6, Traes_2BL_7D8F45AF61, Traes_2BL_7E0724A29, Traes_2BL_8528DAC4D, Traes_2BL_89EB1CFB8, Traes_2BL_931FB03D1, Traes_2BL_93405E4E7, Traes_2BL_94E2CEC46, Traes_2BL_95C9BB90D, Traes_2BL_95D9A2D20, Traes_2BL_96CC519B7, Traes_2BL_99D8E10C4, Traes_2BL_9EEDF390E, Traes_2BL_A31B30F0C, Traes_2BL_A3C1AC3C0, Traes_2BL_ABBC40952, Traes_2BL_AE761AE4B, Traes_2BL_B06E350C2, Traes_2BL_B19B91B67, Traes_2BL_B2D711406,
Traes_2BL_B7ADE2DAF, Traes_2BL_BC03C2994, Traes_2BL_BC1EDA50A, Traes_2BL_BCB1B6222, Traes_2BL_BE8F55AD8, Traes_2BL_C32D30AF6, Traes_2BL_C3DCE6455, Traes_2BL_C62875A68, Traes_2BL_C7C0901D4, Traes_2BL_CA9AD042B, Traes_2BL_CC24FA9A0, Traes_2BL_CCE8A9757, Traes_2BL_D41CE8F86, Traes_2BL_D683E359F, Traes_2BL_D80441793, Traes_2BL_D90DD4454, Traes_2BL_D9D644AE3, Traes_2BL_DFF454BB8, Traes_2BL_E13BDE9061, Traes_2BL_E3222439E, Traes_2BL_E836C97E2, Traes_2BL_E83C6F03D, Traes_2BL_EC8C17D31, Traes_2BL_EF53DC3FD, Traes_2BL_FA727026F,
Traes_2BL_FC0F8A3DC, Traes_2BL_FD3F9F600, Traes_2BL_FDC05871A, Traes_2BL_FEE456938, Traes_2BL_FF8F3BFA3, Traes_2BL_FF8F3BFA31, Traes_2BL_FF8F3BFA32, Traes_2BL_FF8F3BFA33, Traes_2BL_FF8F3BFA34, Traes_2BS_00CD06118, Traes_2BS_03909B330, Traes_2BS_03D9A89F8, Traes_2BS_069C173B6, Traes_2BS_089E221C1, Traes_2BS_0DE7A84451, Traes_2BS_0FA5E53AD, Traes_2BS_132B5028B, Traes_2BS_19D8CE70D, Traes_2BS_1BDF33897, Traes_2BS_1C78A6D4C, Traes_2BS_2453C5E6B, Traes_2BS_26D91D42D, Traes_2BS_2B8C24DB7, Traes_2BS_2C594923E, Traes_2BS_2C75C54A9,
Traes_2BS_3BFB1B956, Traes_2BS_44D3D69D5, Traes_2BS_4586741C3, Traes_2BS_4DF8A89DF, Traes_2BS_50BE66985, Traes_2BS_51A5E656A, Traes_2BS_51AC7B45A, Traes_2BS_539B0CDFE, Traes_2BS_56511A9AA, Traes_2BS_5711385CA, Traes_2BS_582108B07, Traes_2BS_58E7D5315, Traes_2BS_6EAAACBDB, Traes_2BS_747885F4C, Traes_2BS_76FEB367C, Traes_2BS_7741E5C4C, Traes_2BS_7ADC1B178, Traes_2BS_7ADFD4E86, Traes_2BS_7D0EA7319, Traes_2BS_823DC8649, Traes_2BS_8A40B568C, Traes_2BS_8ABD4017E, Traes_2BS_90E836D58, Traes_2BS_92FD1F4B2, Traes_2BS_93E49A2FF,
Traes_2BS_965A35A11, Traes_2BS_9C52B176E, Traes_2BS_9D58086CF, Traes_2BS_A4DB2F5FF, Traes_2BS_A6CF5D121, Traes_2BS_ADCA6EDEF, Traes_2BS_AEB23633E, Traes_2BS_B03DE0CDA, Traes_2BS_B7D0DDF51, Traes_2BS_B92912C3F, Traes_2BS_BD3F28CA0, Traes_2BS_C02C5A463, Traes_2BS_C6941CC6A, Traes_2BS_C6941CC6A1, Traes_2BS_C6E319077, Traes_2BS_CAEE18AAC, Traes_2BS_CC62309B1, Traes_2BS_CD0E277C1, Traes_2BS_CDEDC96DB, Traes_2BS_CE9D4EA2B, Traes_2BS_CF8B74553, Traes_2BS_D02FBEFB5, Traes_2BS_D7ED8BF9A, Traes_2BS_E0BE8F2D1, Traes_2BS_E63580979,
Traes_2BS_EF4BF9ADA, Traes_2BS_F22F02195, Traes_2BS_F4DF1DB26, Traes_2BS_F64C6641B, Traes_2BS_FE25762EC, Traes_2DL_02E8622CB, Traes_2DL_0896D13AE, Traes_2DL_090C14E29, Traes_2DL_0AF2FB2F8, Traes_2DL_0C928B2CF, Traes_2DL_0D2359A4B, Traes_2DL_0DFD03C43, Traes_2DL_0DFFD3CE2, Traes_2DL_0FC1C6597, Traes_2DL_12A2C7A7A, Traes_2DL_1618AFB49, Traes_2DL_19EC59C46, Traes_2DL_1AF45DD78, Traes_2DL_1CF6D0B32, Traes_2DL_20E285C35, Traes_2DL_281F2948F, Traes_2DL_29EC150F2, Traes_2DL_2A7F4D87B, Traes_2DL_2A7F4D87B1, Traes_2DL_3206BE2E31,
Traes_2DL_33F39DFAA, Traes_2DL_35F8C13C2, Traes_2DL_393978C30, Traes_2DL_3B1A572DD, Traes_2DL_47208E112, Traes_2DL_474460904, Traes_2DL_48D04D529, Traes_2DL_49EE16C62, Traes_2DL_51458586B1, Traes_2DL_5272D16C6, Traes_2DL_540050272, Traes_2DL_578B02FA4, Traes_2DL_66EF33FAD, Traes_2DL_6E8DD862E, Traes_2DL_6F03F05FA, Traes_2DL_70C0930EF, Traes_2DL_76460989D, Traes_2DL_7865F8015, Traes_2DL_7FA15081B, Traes_2DL_8637B1269, Traes_2DL_8863A5BB0, Traes_2DL_89A8EF3FF, Traes_2DL_8A2B0F8A7, Traes_2DL_8FD45C252, Traes_2DL_9A5486F991,
Traes_2DL_9AD532712, Traes_2DL_ABA700EBD, Traes_2DL_AC123F87E, Traes_2DL_ACDE4E3FA, Traes_2DL_ACF159E37, Traes_2DL_B32203C91, Traes_2DL_B47CBEF25, Traes_2DL_B4B918C3D, Traes_2DL_BC107B958, Traes_2DL_C465ACBE4, Traes_2DL_C5CA5148F, Traes_2DL_C62F515E4, Traes_2DL_D6B82A6EE, Traes_2DL_D7F247191, Traes_2DL_DC75D7C20, Traes_2DL_DE2C47ADB, Traes_2DL_DF06C0849, Traes_2DL_E3F5ED314, Traes_2DL_E566C63F1, Traes_2DL_E7949F508, Traes_2DL_F252491D1, Traes_2DL_F2C4569D7, Traes_2DL_F84FA50B2, Traes_2DS_0CEA664A3, Traes_2DS_0FA33AD8B,
Traes_2DS_10A67CFD4, Traes_2DS_11AA87593, Traes_2DS_15F7BEA6F, Traes_2DS_171789786, Traes_2DS_24FCB5AC7, Traes_2DS_2B79D3EF3, Traes_2DS_2CB4C2389, Traes_2DS_30A56657D, Traes_2DS_361FA5A12, Traes_2DS_3AB99E493, Traes_2DS_47717E715, Traes_2DS_4BA802563, Traes_2DS_4C8E5F416, Traes_2DS_4E48D1A97, Traes_2DS_4FD5EEF95, Traes_2DS_51CCC69F4, Traes_2DS_58D7EFCC9, Traes_2DS_6130DB2AE, Traes_2DS_64F37A63E, Traes_2DS_6B79F7E51, Traes_2DS_6C398CE9A, Traes_2DS_724FFE15E, Traes_2DS_7EED3DA96, Traes_2DS_7F043C04B, Traes_2DS_8B6DB2397,
Traes_2DS_8DCB85D1D, Traes_2DS_8DCB85D1D1, Traes_2DS_944C0AC10, Traes_2DS_97BCF06A7, Traes_2DS_A8E6EA3C3, Traes_2DS_B1C947D2B, Traes_2DS_B6872CB84, Traes_2DS_B6F975D58, Traes_2DS_BD3856CD8, Traes_2DS_C5E781C6C, Traes_2DS_D8DC6D0D3, Traes_2DS_D914779EA, Traes_2DS_DAF95E65D, Traes_2DS_E05B981CF, Traes_2DS_E6F8B8DE0, Traes_2DS_EDC051BE3, Traes_2DS_EDCBCE9EC, Traes_2DS_EDECAEBE0, Traes_2DS_F7E8E6B22, Traes_2DS_F9104B72E, Traes_2DS_FCCFA0BE1, Traes_2DS_FE62DB7F5, Traes_3AL_023E03D6F, Traes_3AL_09AAE72B4, Traes_3AL_0A5D09D9D,
Traes_3AL_0D64FFEF1, Traes_3AL_135846A82, Traes_3AL_161A28CE8, Traes_3AL_194FF20FA, Traes_3AL_2257408CA, Traes_3AL_2EA5CF879, Traes_3AL_31537DF71, Traes_3AL_35E911DAB, Traes_3AL_38B9AF0FF, Traes_3AL_47FF94432, Traes_3AL_63E53F065, Traes_3AL_6BAEC5275, Traes_3AL_723E36E27, Traes_3AL_73556A6EF, Traes_3AL_77E3592B2, Traes_3AL_7C9B9D7B4, Traes_3AL_9A3B8E4D9, Traes_3AL_A191F70D3, Traes_3AL_B115BE213, Traes_3AL_B2128BAB1, Traes_3AL_B84BFF8A9, Traes_3AL_C0AAFADA5, Traes_3AL_D56D8DC9B, Traes_3AL_D6813CBDE, Traes_3AL_DAE1A2E0F

Regulon: Traes_2BS_F1B450FA4 targets
